Lipoate biosynthesis in Anaerotignum propionicum DSM 1682 X2

Genome GCF_001561955.1 (Clostridia); 2 of 3 orthologous groups present.

- LipA, Lipoate synthase (COG0320; EC 2.8.1.8): CPRO_RS04665 (WP_072743402.1, 289 aa)
  [[Fe-S] cluster scaffold protein carrying a second [4Fe-4S](2+) cluster] + N(6)-octanoyl-L-lysyl-[protein] + 2 oxidized [2Fe-2S]-[ferredoxin] + 2 S-adenosyl-L-methionine + 4 H(+) = [[Fe-S] cluster scaffold protein] + N(6)-[(R)-dihydrolipoyl]-L-lysyl-[protein] + 4 Fe(3+) + 2 hydrogen sulfide + 2 5'-deoxyadenosine + 2 L-methionine + 2 reduced [2Fe-2S]-[ferredoxin]
- LplA, Lipoate-protein ligase A (COG0095; EC 6.3.1.20): CPRO_RS04670 (WP_066048419.1, 331 aa), CPRO_RS06590 (WP_236782399.1, 330 aa)
  L-lysyl-[lipoyl-carrier protein] + (R)-lipoate + ATP = N(6)-[(R)-lipoyl]-L-lysyl-[lipoyl-carrier protein] + AMP + diphosphate + H(+)
Not found in this genome: LipB (COG0321)
